Organism: Trochodendron aralioides
Source: MapMan bin assignment (PLAZA 5.0)

Genes assigned to this bin (2):
- TAR371G0694
- TAR371G0834

MapMan bin: RNA processing > organelle machinery > pre-mRNA splicing > mitochondrial RNA splicing > group-II intron splicing > splicing factor (MISF26)
Identifier: 16.11.4.2.1.10
Parent bin: RNA processing > organelle machinery > pre-mRNA splicing > mitochondrial RNA splicing > group-II intron splicing
